One subsystem of EMBL GEMs Garciella nitratireducens DSM 15102, a genome-scale metabolic model of Garciella nitratireducens DSM 15102: 7 reactions and 2 genes.
The model file names no subsystems; reactions are grouped by the subsystem or pathway that their identifiers have in BiGG, VMH, KEGG or MetaCyc, so a group may be only a fragment of its pathway.

1. 4 hydroxyphenylacetate 3 monooxygenase FADH2, EC 1.14.14.9
   FADH2 + O2 + 4-Hydroxyphenylacetate → FAD + H2O + 3-4-Dihydroxyphenylacetate  (cytosol)

2. 3 4 dihydroxyphenylacetate 2 3 dioxygenase, EC 1.13.11.15
   O2 + 3-4-Dihydroxyphenylacetate → H+ + 2-Hydroxy-5-carboxymethylmuconate-Semialdehyde  (cytosol)

3. 4 carboxy 2 hydroxymuconate 6 semialdehyde dehydrogenase, EC 1.2.1.60
   H2O + NAD+ + 2-Hydroxy-5-carboxymethylmuconate-Semialdehyde → 2 H+ + NADH + 5-Carboxymethyl-2-hydroxymuconate  (cytosol)
   Genes: WP_087678220.1

4. 5 carboxymethyl 2 hydroxymuconate delta isomerase, EC 5.3.3.10
   5-Carboxymethyl-2-hydroxymuconate → 5-Carboxy-2-oxohept-3-enedioate  (cytosol)

5. 5 carboxy 2 oxohept 3 enedioate decarboxylation
   H+ + 5-Carboxy-2-oxohept-3-enedioate → CO2 + 2-Hydroxyhepta-2-4-dienedioate  (cytosol)
   Genes: WP_087678363.1

6. 2hh24dd hydratase
   H2O + 2-Hydroxyhepta-2-4-dienedioate → 4-Hydroxy-2-ketopimelate  (cytosol)

7. 4h2kpi Lyase, EC 4.1.2.52
   4-Hydroxy-2-ketopimelate → Pyruvate + Succinic semialdehyde  (cytosol)

Subsystem: 4 hydroxyphenylacetate catabolism